Gluconeogenesis in Lasius niger

Class: Carbohydrate biosynthesis. Proteins placed by automatic annotation (unreviewed entries).

Member: fructose-bisphosphatase (EC 3.1.3.11). Genes: RF55_1512 (A0A0J7P0H6)
  beta-D-fructose 1,6-bisphosphate + H2O = beta-D-fructose 6-phosphate + phosphate [RHEA:11064]
Member: triose-phosphate isomerase (EC 5.3.1.1). Genes: RF55_8905 (A0A0J7KLG9)
  D-glyceraldehyde 3-phosphate = dihydroxyacetone phosphate [RHEA:18585]
